Glyoxylate cycle in Photobacterium damselae subsp. damselae CIP 102761

Class: Carbohydrate metabolism. Proteins placed by automatic annotation (unreviewed entries).

Sub-pathway: (S)-malate from isocitrate
Step 2 of 2: malate synthase (EC 2.3.3.9). Genes: VDA_002724 (D0YZL1)
  glyoxylate + acetyl-CoA + H2O = (S)-malate + CoA + H(+) [RHEA:18181]
